UDP-N-acetylgalactosamine biosynthesis

Organism: Sorghum bicolor
Source: SorghumCyc 1.0.1 (computationally predicted pathway/genome database)

Reactions in order:
1. fructose-6-phosphate + L-glutamine => L-glutamate + D-glucosamine-6-phosphate (EC 2.6.1.16; L-GLN-FRUCT-6-P-AMINOTRANS-RXN)
   enzyme: glutamine-fructose-6-phosphate transaminase (isomerizing), encoded by Sb10g009590.1 (SB10G009590.1), Sb05g000440.1 (SB05G000440.1), Sb01g038460.3 (SB01G038460.3), Sb01g038460.2 (SB01G038460.2), Sb01g038460.1 (SB01G038460.1)
   enzyme: glucosamine--fructose-6-phosphate aminotransferase, putative, expressed, encoded by Sb08g001480.1 (SB08G001480.1)
2. D-glucosamine-6-phosphate + acetyl-CoA => N-acetyl-D-glucosamine-6-phosphate + coenzyme A (EC 2.3.1.4; GLUCOSAMINEPNACETYLTRANS-RXN)
   no enzyme is linked to this step in the database
3. N-acetyl-D-glucosamine-6-phosphate => N-acetyl-glucosamine-1-phosphate (EC 5.4.2.3; PHOSACETYLGLUCOSAMINEMUT-RXN)
   enzyme: phosphoacetylglucosamine mutase, putative, expressed, encoded by Sb03g001710.1 (SB03G001710.1)
4. N-acetyl-glucosamine-1-phosphate + UTP => UDP-N-acetyl-D-glucosamine + diphosphate (EC 2.7.7.23; NAG1P-URIDYLTRANS-RXN)
   enzyme: UDP-N-acetylglucosamine diphosphorylase, encoded by Sb09g029610.1 (SB09G029610.1), Sb07g012320.2 (SB07G012320.2), Sb07g012320.1 (SB07G012320.1), Sb03g039740.1 (SB03G039740.1), Sb03g028850.1 (SB03G028850.1), Sb02g020410.1 (SB02G020410.1), Sb02g007320.1 (SB02G007320.1), Sb02g007310.1 (SB02G007310.1), Sb01g043370.1 (SB01G043370.1), Sb01g039900.2 (SB01G039900.2), Sb01g039900.1 (SB01G039900.1), Sb01g008940.1 (SB01G008940.1)
5. UDP-N-acetyl-D-glucosamine => UDP-N-acetyl-D-galactosamine (EC 5.1.3.7; UDP-N-ACETYLGLUCOSAMINE-4-EPIMERASE-RXN)
   enzyme: UDP-glucose 4-epimerase, encoded by Sb10g028060.1 (SB10G028060.1), Sb10g028010.1 (SB10G028010.1), Sb10g028000.1 (SB10G028000.1), Sb10g027990.1 (SB10G027990.1), Sb10g027980.1 (SB10G027980.1), Sb10g027600.1 (SB10G027600.1), Sb10g027570.1 (SB10G027570.1), Sb10g027560.3 (SB10G027560.3), Sb10g027560.2 (SB10G027560.2), Sb10g027560.1 (SB10G027560.1), Sb10g025890.1 (SB10G025890.1), Sb10g025880.1 (SB10G025880.1), Sb10g024520.1 (SB10G024520.1), Sb10g024510.1 (SB10G024510.1), Sb10g024500.1 (SB10G024500.1), Sb10g024490.2 (SB10G024490.2), Sb10g024490.1 (SB10G024490.1), Sb10g024480.1 (SB10G024480.1), Sb10g024470.1 (SB10G024470.1), Sb10g022300.1 (SB10G022300.1), Sb10g012220.1 (SB10G012220.1), Sb10g009850.1 (SB10G009850.1), Sb10g009840.1 (SB10G009840.1), Sb10g009830.1 (SB10G009830.1), Sb10g005920.1 (SB10G005920.1), Sb10g005700.1 (SB10G005700.1), Sb10g002560.1 (SB10G002560.1), Sb10g002550.1 (SB10G002550.1), Sb09g024940.1 (SB09G024940.1), Sb09g018180.2 (SB09G018180.2), Sb09g018180.1 (SB09G018180.1), Sb09g018160.1 (SB09G018160.1), Sb09g018070.1 (SB09G018070.1), Sb09g008220.1 (SB09G008220.1), Sb09g004980.1 (SB09G004980.1), Sb09g003710.1 (SB09G003710.1), Sb09g000960.1 (SB09G000960.1), Sb08g007650.1 (SB08G007650.1), Sb08g007610.1 (SB08G007610.1), Sb08g007586.1 (SB08G007586.1), Sb08g007570.1 (SB08G007570.1), Sb08g005500.1 (SB08G005500.1), Sb07g027340.1 (SB07G027340.1), Sb07g026520.1 (SB07G026520.1), Sb07g026400.1 (SB07G026400.1), Sb07g024590.1 (SB07G024590.1), Sb07g024430.1 (SB07G024430.1), Sb07g021680.1 (SB07G021680.1), Sb07g018840.1 (SB07G018840.1), Sb07g005070.1 (SB07G005070.1), Sb07g002740.1 (SB07G002740.1), Sb06g032360.1 (SB06G032360.1), Sb06g032320.1 (SB06G032320.1), Sb06g030800.3 (SB06G030800.3), Sb06g030800.2 (SB06G030800.2), Sb06g030800.1 (SB06G030800.1), Sb06g029630.1 (SB06G029630.1), Sb06g029620.1 (SB06G029620.1), Sb06g029610.1 (SB06G029610.1), Sb06g029600.1 (SB06G029600.1), Sb06g029590.1 (SB06G029590.1), Sb06g029580.1 (SB06G029580.1), Sb06g029570.1 (SB06G029570.1), Sb06g029560.1 (SB06G029560.1), Sb06g029550.1 (SB06G029550.1), Sb06g029540.3 (SB06G029540.3), Sb06g029540.2 (SB06G029540.2), Sb06g029540.1 (SB06G029540.1), Sb06g029520.1 (SB06G029520.1), Sb06g028720.2 (SB06G028720.2), Sb06g028720.1 (SB06G028720.1), Sb06g026100.2 (SB06G026100.2), Sb06g026100.1 (SB06G026100.1), Sb06g022510.1 (SB06G022510.1), Sb06g022500.1 (SB06G022500.1), Sb06g022490.1 (SB06G022490.1), Sb06g022470.1 (SB06G022470.1), Sb06g022460.1 (SB06G022460.1), Sb06g022450.1 (SB06G022450.1), Sb06g022420.1 (SB06G022420.1), Sb06g022410.1 (SB06G022410.1), Sb06g022385.1 (SB06G022385.1), Sb06g019880.1 (SB06G019880.1), Sb06g019860.1 (SB06G019860.1), Sb06g019850.1 (SB06G019850.1), Sb06g019840.1 (SB06G019840.1), Sb06g019830.1 (SB06G019830.1), Sb06g018830.1 (SB06G018830.1), Sb06g018820.1 (SB06G018820.1), Sb06g018810.1 (SB06G018810.1), Sb06g018800.1 (SB06G018800.1), Sb06g018780.1 (SB06G018780.1), Sb06g015130.1 (SB06G015130.1), Sb06g015125.1 (SB06G015125.1), Sb06g011681.1 (SB06G011681.1), Sb06g010850.1 (SB06G010850.1), Sb06g005410.1 (SB06G005410.1), Sb06g002170.1 (SB06G002170.1), Sb06g002160.1 (SB06G002160.1), Sb06g002150.1 (SB06G002150.1), Sb06g002140.1 (SB06G002140.1), Sb06g002130.1 (SB06G002130.1), Sb06g002110.1 (SB06G002110.1), Sb06g000780.1 (SB06G000780.1), Sb05g021550.1 (SB05G021550.1), Sb05g020500.1 (SB05G020500.1), Sb05g013840.1 (SB05G013840.1), Sb05g005530.1 (SB05G005530.1), Sb05g003970.1 (SB05G003970.1), Sb04g037940.1 (SB04G037940.1), Sb04g036780.1 (SB04G036780.1), Sb04g036770.1 (SB04G036770.1), Sb04g035630.1 (SB04G035630.1), Sb04g031900.1 (SB04G031900.1), Sb04g029960.1 (SB04G029960.1), Sb04g029950.1 (SB04G029950.1), Sb04g023830.1 (SB04G023830.1), Sb04g017830.1 (SB04G017830.1), Sb04g011550.1 (SB04G011550.1), Sb04g010040.1 (SB04G010040.1), Sb04g010030.1 (SB04G010030.1), Sb04g005550.1 (SB04G005550.1), Sb04g005510.1 (SB04G005510.1), Sb04g004290.1 (SB04G004290.1), Sb03g047290.1 (SB03G047290.1), Sb03g043220.1 (SB03G043220.1), Sb03g042690.1 (SB03G042690.1), Sb03g041250.1 (SB03G041250.1), Sb03g039180.1 (SB03G039180.1), Sb03g038640.1 (SB03G038640.1), Sb03g038630.1 (SB03G038630.1), Sb03g038620.1 (SB03G038620.1), Sb03g037780.1 (SB03G037780.1), Sb03g029560.1 (SB03G029560.1), Sb03g028890.1 (SB03G028890.1), Sb03g028880.1 (SB03G028880.1), Sb03g027065.1 (SB03G027065.1), Sb03g026790.1 (SB03G026790.1), Sb03g022970.1 (SB03G022970.1), Sb03g022940.1 (SB03G022940.1), Sb03g022920.1 (SB03G022920.1), Sb03g022910.1 (SB03G022910.1), Sb03g016080.1 (SB03G016080.1), Sb03g012980.1 (SB03G012980.1), Sb03g011580.1 (SB03G011580.1), Sb03g009840.2 (SB03G009840.2), Sb03g009840.1 (SB03G009840.1), Sb03g008350.2 (SB03G008350.2), Sb03g008350.1 (SB03G008350.1), Sb03g007400.1 (SB03G007400.1), Sb03g006250.1 (SB03G006250.1), Sb02g042270.1 (SB02G042270.1), Sb02g041550.1 (SB02G041550.1), Sb02g041240.1 (SB02G041240.1), Sb02g041230.1 (SB02G041230.1), Sb02g041210.1 (SB02G041210.1), Sb02g033270.1 (SB02G033270.1), Sb02g030500.1 (SB02G030500.1), Sb02g029890.1 (SB02G029890.1), Sb02g029640.4 (SB02G029640.4), Sb02g029640.3 (SB02G029640.3), Sb02g029640.2 (SB02G029640.2), Sb02g029640.1 (SB02G029640.1), Sb02g029620.1 (SB02G029620.1), Sb02g029130.1 (SB02G029130.1), Sb02g028850.1 (SB02G028850.1), Sb02g028840.1 (SB02G028840.1), Sb02g028700.1 (SB02G028700.1), Sb02g028620.1 (SB02G028620.1), Sb02g028610.1 (SB02G028610.1), Sb02g028600.1 (SB02G028600.1), Sb02g028590.1 (SB02G028590.1), Sb02g028580.1 (SB02G028580.1), Sb02g028400.1 (SB02G028400.1), Sb02g025930.2 (SB02G025930.2), Sb02g025930.1 (SB02G025930.1), Sb02g025920.1 (SB02G025920.1), Sb02g021780.1 (SB02G021780.1), Sb02g014910.1 (SB02G014910.1), Sb02g011230.1 (SB02G011230.1), Sb02g006430.1 (SB02G006430.1), Sb02g002660.1 (SB02G002660.1), Sb01g048450.3 (SB01G048450.3), Sb01g048450.2 (SB01G048450.2), Sb01g048450.1 (SB01G048450.1), Sb01g046720.1 (SB01G046720.1), Sb01g044900.1 (SB01G044900.1), Sb01g044880.1 (SB01G044880.1), Sb01g043030.1 (SB01G043030.1), Sb01g041030.1 (SB01G041030.1), Sb01g039350.2 (SB01G039350.2), Sb01g039350.1 (SB01G039350.1), Sb01g039340.1 (SB01G039340.1), Sb01g039220.1 (SB01G039220.1), Sb01g039050.1 (SB01G039050.1), Sb01g037860.1 (SB01G037860.1), Sb01g035730.1 (SB01G035730.1), Sb01g035380.1 (SB01G035380.1), Sb01g034920.1 (SB01G034920.1), Sb01g033970.1 (SB01G033970.1), Sb01g033520.1 (SB01G033520.1), Sb01g033420.1 (SB01G033420.1), Sb01g033015.1 (SB01G033015.1), Sb01g032990.1 (SB01G032990.1), Sb01g032980.1 (SB01G032980.1), Sb01g032970.1 (SB01G032970.1), Sb01g032960.1 (SB01G032960.1), Sb01g032950.1 (SB01G032950.1), Sb01g032940.2 (SB01G032940.2), Sb01g032940.1 (SB01G032940.1), Sb01g032090.1 (SB01G032090.1), Sb01g025920.1 (SB01G025920.1), Sb01g016500.1 (SB01G016500.1), Sb01g013360.1 (SB01G013360.1), Sb01g010840.2 (SB01G010840.2), Sb01g010840.1 (SB01G010840.1), Sb01g010830.1 (SB01G010830.1), Sb01g010825.1 (SB01G010825.1), Sb01g007820.1 (SB01G007820.1), Sb01g005350.1 (SB01G005350.1), Sb01g003480.1 (SB01G003480.1), Sb01g003470.1 (SB01G003470.1)

Genes (241): Sb10g009590.1, Sb05g000440.1, Sb01g038460.3, Sb01g038460.2, Sb01g038460.1, Sb08g001480.1, Sb03g001710.1, Sb09g029610.1, Sb07g012320.2, Sb07g012320.1, Sb03g039740.1, Sb03g028850.1, Sb02g020410.1, Sb02g007320.1, Sb02g007310.1, Sb01g043370.1, Sb01g039900.2, Sb01g039900.1, Sb01g008940.1, Sb10g028060.1, Sb10g028010.1, Sb10g028000.1, Sb10g027990.1, Sb10g027980.1, Sb10g027600.1, Sb10g027570.1, Sb10g027560.3, Sb10g027560.2, Sb10g027560.1, Sb10g025890.1, Sb10g025880.1, Sb10g024520.1, Sb10g024510.1, Sb10g024500.1, Sb10g024490.2, Sb10g024490.1, Sb10g024480.1, Sb10g024470.1, Sb10g022300.1, Sb10g012220.1, Sb10g009850.1, Sb10g009840.1, Sb10g009830.1, Sb10g005920.1, Sb10g005700.1, Sb10g002560.1, Sb10g002550.1, Sb09g024940.1, Sb09g018180.2, Sb09g018180.1, Sb09g018160.1, Sb09g018070.1, Sb09g008220.1, Sb09g004980.1, Sb09g003710.1, Sb09g000960.1, Sb08g007650.1, Sb08g007610.1, Sb08g007586.1, Sb08g007570.1, Sb08g005500.1, Sb07g027340.1, Sb07g026520.1, Sb07g026400.1, Sb07g024590.1, Sb07g024430.1, Sb07g021680.1, Sb07g018840.1, Sb07g005070.1, Sb07g002740.1, Sb06g032360.1, Sb06g032320.1, Sb06g030800.3, Sb06g030800.2, Sb06g030800.1, Sb06g029630.1, Sb06g029620.1, Sb06g029610.1, Sb06g029600.1, Sb06g029590.1, Sb06g029580.1, Sb06g029570.1, Sb06g029560.1, Sb06g029550.1, Sb06g029540.3, Sb06g029540.2, Sb06g029540.1, Sb06g029520.1, Sb06g028720.2, Sb06g028720.1, Sb06g026100.2, Sb06g026100.1, Sb06g022510.1, Sb06g022500.1, Sb06g022490.1, Sb06g022470.1, Sb06g022460.1, Sb06g022450.1, Sb06g022420.1, Sb06g022410.1, Sb06g022385.1, Sb06g019880.1, Sb06g019860.1, Sb06g019850.1, Sb06g019840.1, Sb06g019830.1, Sb06g018830.1, Sb06g018820.1, Sb06g018810.1, Sb06g018800.1, Sb06g018780.1, Sb06g015130.1, Sb06g015125.1, Sb06g011681.1, Sb06g010850.1, Sb06g005410.1, Sb06g002170.1, Sb06g002160.1, Sb06g002150.1, Sb06g002140.1, Sb06g002130.1, Sb06g002110.1, Sb06g000780.1, Sb05g021550.1, Sb05g020500.1, Sb05g013840.1, Sb05g005530.1, Sb05g003970.1, Sb04g037940.1, Sb04g036780.1, Sb04g036770.1, Sb04g035630.1, Sb04g031900.1, Sb04g029960.1, Sb04g029950.1, Sb04g023830.1, Sb04g017830.1, Sb04g011550.1, Sb04g010040.1, Sb04g010030.1, Sb04g005550.1, Sb04g005510.1, Sb04g004290.1, Sb03g047290.1, Sb03g043220.1, Sb03g042690.1, Sb03g041250.1, Sb03g039180.1, Sb03g038640.1, Sb03g038630.1, Sb03g038620.1, Sb03g037780.1, Sb03g029560.1, Sb03g028890.1, Sb03g028880.1, Sb03g027065.1, Sb03g026790.1, Sb03g022970.1, Sb03g022940.1, Sb03g022920.1, Sb03g022910.1, Sb03g016080.1, Sb03g012980.1, Sb03g011580.1, Sb03g009840.2, Sb03g009840.1, Sb03g008350.2, Sb03g008350.1, Sb03g007400.1, Sb03g006250.1, Sb02g042270.1, Sb02g041550.1, Sb02g041240.1, Sb02g041230.1, Sb02g041210.1, Sb02g033270.1, Sb02g030500.1, Sb02g029890.1, Sb02g029640.4, Sb02g029640.3, Sb02g029640.2, Sb02g029640.1, Sb02g029620.1, Sb02g029130.1, Sb02g028850.1, Sb02g028840.1, Sb02g028700.1, Sb02g028620.1, Sb02g028610.1, Sb02g028600.1, Sb02g028590.1, Sb02g028580.1, Sb02g028400.1, Sb02g025930.2, Sb02g025930.1, Sb02g025920.1, Sb02g021780.1, Sb02g014910.1, Sb02g011230.1, Sb02g006430.1, Sb02g002660.1, Sb01g048450.3, Sb01g048450.2, Sb01g048450.1, Sb01g046720.1, Sb01g044900.1, Sb01g044880.1, Sb01g043030.1, Sb01g041030.1, Sb01g039350.2, Sb01g039350.1, Sb01g039340.1, Sb01g039220.1, Sb01g039050.1, Sb01g037860.1, Sb01g035730.1, Sb01g035380.1, Sb01g034920.1, Sb01g033970.1, Sb01g033520.1, Sb01g033420.1, Sb01g033015.1, Sb01g032990.1, Sb01g032980.1, Sb01g032970.1, Sb01g032960.1, Sb01g032950.1, Sb01g032940.2, Sb01g032940.1, Sb01g032090.1, Sb01g025920.1, Sb01g016500.1, Sb01g013360.1, Sb01g010840.2, Sb01g010840.1, Sb01g010830.1, Sb01g010825.1, Sb01g007820.1, Sb01g005350.1, Sb01g003480.1, Sb01g003470.1

Identifier: UDPNACETYLGALSYN-PWY
Pathway class: UDP-N-acetyl-D-glucosamine Biosynthesis
Expected taxonomic range: Metazoa; Bacteria
Evidence: computational
